Organism: Jeotgalicoccus saudimassiliensis 13MG44, genome GCF_000756715.1 (Bacilli); 2 of 6 orthologous groups of one pathway present.

- GdhA, Glutamate dehydrogenase (COG0334; EC 1.4.1.2;EC 1.4.1.4): RZ44_RS01390 (WP_035807640.1, 414 aa), RZ44_RS03950 (WP_035808718.1, 365 aa)
  L-glutamate + NAD(+) + H2O = 2-oxoglutarate + NH4(+) + NADH + H(+); L-glutamate + NADP(+) + H2O = 2-oxoglutarate + NH4(+) + NADPH + H(+)
- GlnA, Glutamine synthetase (COG0174; EC 6.3.1.2): RZ44_RS06630 (WP_035809757.1, 445 aa), RZ44_RS07385 (WP_035809997.1, 444 aa)
  L-glutamate + NH4(+) + ATP = L-glutamine + ADP + phosphate + H(+)
Not found in this genome: GltB1 (COG0067), GltB2 (COG0069), GltB3 (COG0070), GltD (COG0493)

Pathway or system: Glutamine biosynthesis.
